Organism: Sorghum bicolor
Source: MapMan bin assignment (PLAZA 5.0)

Serine O-alpha-galactosyltransferase (1):
LOC8056130

Beta-1,2-arabinosyltransferase (2):
LOC8078975, LOC8066246

Beta-1,3-arabinofuranosyltransferase (1):
LOC8063006

MapMan bin: Cell wall organisation > cell wall proteins > hydroxyproline-rich glycoprotein activities > extensin activities > extensin glycosylation
Identifier: 21.4.1.3.3
Parent bin: Cell wall organisation > cell wall proteins > hydroxyproline-rich glycoprotein activities > extensin activities
Child terms with annotated genes: Cell wall organisation > cell wall proteins > hydroxyproline-rich glycoprotein activities > extensin activities > extensin glycosylation > extensin serine O-alpha-galactosyltransferase (1); Cell wall organisation > cell wall proteins > hydroxyproline-rich glycoprotein activities > extensin activities > extensin glycosylation > extensin beta-1,2-arabinosyltransferase (2); Cell wall organisation > cell wall proteins > hydroxyproline-rich glycoprotein activities > extensin activities > extensin glycosylation > extensin beta-1,3-arabinofuranosyltransferase (XEG113) (1)
